Organism: Sediminicurvatus halobius. Proteins placed by automatic annotation (unreviewed entries).

Sub-pathway: L-cysteine from L-serine
Step 2 of 2: cysteine synthase (EC 2.5.1.47). Genes: DEM34_01810 (A0A2U2N8T7)
  O-acetyl-L-serine + hydrogen sulfide = L-cysteine + acetate [RHEA:14829]

Pathway: L-cysteine biosynthesis (amino-acid biosynthesis) in Sediminicurvatus halobius.
